One subsystem of 206043.3 (emmamglass/ProbioticsAndWomensHealth), a genome-scale metabolic model of Actinomyces oricola: 13 reactions and 7 genes.
The model file names no subsystems; reactions are grouped by the subsystem or pathway that their identifiers have in BiGG, VMH, KEGG or MetaCyc, so a group may be only a fragment of its pathway.
Gene identifiers with a prefix, such as actz:CWT12_08970, appear to be sequence matches in KEGG and can belong to other species.

1. Valine Transaminase, EC 2.6.1.42, 2.6.1.6
   L-Valine + 2-Oxoglutarate ⇌ L-Glutamate + 3-Methyl-2-oxobutanoate  (cytosol)
   Genes: actz:CWT12_08970

2. Isoleucine Transaminase, EC 2.6.1.42
   L-Isoleucine + 2-Oxoglutarate ⇌ 3MOP + L-Glutamate  (cytosol)
   Genes: actz:CWT12_08970

3. BRANCHED-CHAINAMINOTRANSFERLEU-RXN, EC 2.6.1.42, 2.6.1.6, 2.6.1.67
   L-Leucine + 2-Oxoglutarate ⇌ 4MOP + L-Glutamate  (cytosol)
   Genes: actz:CWT12_08970

4. 3-methyl-2-oxobutanoate dehydrogenase, 4-Methyl-2-oxopentanoate transforming, EC 1.2.4.4
   TPP + H+ + 4MOP ⇌ 3-Methyl-1-hydroxybutyl-TPP + CO2  (cytosol)
   Genes: rhr:CKA34_16450

5. 3-methyl-2-oxobutanoate dehydrogenase, 3-Methyl-2-oxopentanoate transforming, EC 1.2.4.4
   TPP + H+ + 3MOP ⇌ 2-Methyl-1-hydroxybutyl-TPP + CO2  (cytosol)
   Genes: rhr:CKA34_16450

6. 3-methyl-2-oxobutanoate dehydrogenase, EC 1.2.4.4
   TPP + H+ + 3-Methyl-2-oxobutanoate ⇌ CO2 + 2-Methyl-1-hydroxypropyl-TPP  (cytosol)
   Genes: rhr:CKA34_16450

7. 3-methyl-2-oxobutanoate dehydrogenase, 2-Methyl-1-hydroxypropyl-ThPP transforming, EC 1.2.4.4
   2-Methyl-1-hydroxypropyl-TPP + Lipoamide ⇌ TPP + S-(2-Methylpropionyl)-dihydrolipoamide  (cytosol)
   Genes: rhr:CKA34_16450

8. (S)-3-Hydroxyisobutyryl-CoA hydro-lyase, EC 4.2.1.17
   Methacrylyl-CoA + H2O ⇌ (S)-3-Hydroxyisobutyryl-CoA  (cytosol)
   Genes: dex:HWD60_13890

9. Enoyl-Coa Hydratase, 3-Hydroxyisovaleryl-Coa Forming, EC 4.2.1.17
   Dimethylacryloyl-CoA + H2O ⇌ 3-Hydroxyisovaleryl-CoA  (cytosol)
   Genes: dex:HWD60_13890

10. Unsaturated Acyl-Coa Hydratase, EC 4.2.1.17
   2-methyl-3-hydroxy-butyryl-CoA ⇌ Tiglyl-CoA + H2O  (cytosol)
   Genes: dex:HWD60_13890

11. 3-Hydroxy-2-methylpropanoate:NAD+ oxidoreductase, EC 1.1.1.31, 1.1.1.35
   (2R)-3-hydroxy-2-methylpropanoate + NAD ⇌ NADH + H+ + (2S)-2-methyl-3-oxopropanoate  (cytosol)
   Genes: blut:EW640_11700

12. Methylmalonate-Semialdehyde Dehydrogenase (Acylating), EC 1.2.1.27
   (2S)-2-methyl-3-oxopropanoate + NAD + CoA ⇌ NADH + CO2 + Propionyl-CoA  (cytosol)
   Genes: soo:FBF35_02920

13. Propionyl-Coa Carboxylase, EC 6.4.1.3
   Propionyl-CoA + ATP + H2CO3 → D-methylmalonyl-CoA + ADP + Phosphate + H+  (cytosol)
   Genes: asla:NCTC11923_01937 or avc:NCTC10951_00772

Genes: asla:NCTC11923_01937, avc:NCTC10951_00772, actz:CWT12_08970, soo:FBF35_02920, dex:HWD60_13890, blut:EW640_11700, rhr:CKA34_16450

Subsystem: Valine, leucine and isoleucine degradation